A KEGG organism pathway
Organism: Segatella hominis (Prokaryotes > Bacteria > Bacteroidota > Segatella)
The steps and any description are KEGG's general ones. This genome's genes are matched to them by orthology.
Only part of this genome's gene assignments is listed here.

Reaction sequence 1
(1) L-Serine => O-Acetyl-L-serine. L-Serine + Acetyl-CoA <=> O-Acetyl-L-serine + CoA (R00586, EC 2.3.1.30). Catalysed by serine O-acetyltransferase: epsC (KUA50_001090).
(2) O-Acetyl-L-serine + Hydrogen sulfide => L-Cysteine. O-Acetyl-L-serine + Hydrogen sulfide <=> L-Cysteine + Acetate (R00897, EC 2.5.1.47). Catalysed by cysteine synthase: cysK (KUA50_009070).

Further reactions
- Sulfate <=> Adenylyl sulfate. ATP + Sulfate <=> Diphosphate + Adenylyl sulfate (R00529, EC 2.7.7.4). Catalysed by sulfate adenylyltransferase subunit 2: cysD (KUA50_003620).
- L-Homoserine => O-Succinyl-L-homoserine. Succinyl-CoA + L-Homoserine <=> CoA + O-Succinyl-L-homoserine (R01777, EC 2.3.1.46). Catalysed by homoserine O-succinyltransferase/O-acetyltransferase: metA (KUA50_003905).

Name of this pathway: Sulfur metabolism - Segatella hominis
KEGG pathway shoi00920
Class: Metabolism > Energy metabolism

Modules complete in this genome
- Cysteine biosynthesis, serine => cysteine (M00021)
